TP53 regulates transcription of additional cell cycle genes whose exact role in the p53 pathway remain uncertain

Organism: Gallus gallus
Source: Reactome R-GGA-6804115

Inferred computationally, by protein orthology, from the curated human pathway; names of forms and residue numbers follow that pathway's proteins.

References, PMID: 9184226, 22252318, 8944033, 11896574, 20352051, 11814693, 17146433, 9712883, 16140933, 9671765, 14968113, 23236473, 20531387, 12897130, 19276069, 18337750, 16160013

Parent pathway: TP53 Regulates Transcription of Cell Cycle Genes

Steps (the source gives no order):

Step 1. PLK2 phosphorylates NPM1
NPM1 + ATP -> ADP + p-S4-NPM1
Location: cytosol
Catalysed by: PLK2, protein serine/threonine kinase activity (EC 2.7.11.-)
Where:
  p-S4-NPM1: with O-phospho-L-serine at 4
References, PMID: 20352051

Step 2. PLK2 phosphorylates CENPJ
2 ATP + CENPJ -> 2 ADP + phospho-CENPJ
Location: cytosol
Catalysed by: PLK2, protein serine/threonine kinase activity (EC 2.7.11.-)
Where:
  phospho-CENPJ: with O-phospho-L-serine at 589, O-phospho-L-serine at 595
References, PMID: 20531387

Step 3. BTG2 binds CCR4-NOT complex
CCR4-NOT Complex + BTG2 -> BTG2:CCR4-NOT
Location: cytosol
Where:
  CCR4-NOT Complex = complex of CNOT7 or CNOT8, Ghost homologue of CNOT3, CNOT2 (RCJMB04_10j11), CNOT10, CNOT9, CNOT4, TNKS1BP1, CNOT1, CNOT6 or CNOT6L, CNOT11
  CNOT7 or CNOT8 = any of CNOT7, CNOT8
  CNOT6 or CNOT6L = any of CNOT6, CNOT6L
  BTG2:CCR4-NOT = complex of CCR4-NOT Complex, BTG2
References, PMID: 22252318, 23236473, 9712883, 19276069, 18337750

Members (15): BTG2, CENPJ, CNOT1, CNOT10, CNOT11, CNOT4, CNOT6, CNOT6L, CNOT7, CNOT8, CNOT9, NPM1, PLK2, RCJMB04_10j11, TNKS1BP1